Organism: Ananas comosus
Source: MapMan bin assignment (PLAZA 5.0)

Glycosylation (69):
- Aco000159
- Aco000897
- Aco002283
- Aco002325
- Aco004032
- Aco005622
- Aco006303
- Aco006544
- Aco006894
- Aco009202
- Aco010981
- Aco011415
- Aco011529
- Aco011808
- Aco012299
- Aco012306
- Aco012337
- Aco013495
- Aco015175
- Aco015536
- Aco017103
- Aco017959
- Aco018299
- Aco020393
- Aco020445
- Aco020612
- Aco021472
- Aco021857
- Aco022136
- Aco025276
- Aco026245
- Aco026902
- Aco027262
- Aco027564
- Aco029369
- LOC109703472 (dolichyl-diphosphooligosaccharide--protein glycosyltransferase subunit 1B)
- LOC109703511 (UDP-N-acetylglucosamine transferase subunit ALG13 homolog)
- LOC109705885 (beta-1,3-galactosyltransferase GALT1)
- LOC109706762 (beta-(1,2)-xylosyltransferase)
- LOC109708841 (GDP-Man:Man(3)GlcNAc(2)-PP-Dol alpha-1,2-mannosyltransferase)
- LOC109709491 (glucosidase 2 subunit beta)
- LOC109712102 (mannosyl-oligosaccharide glucosidase GCS1)
- LOC109712180 (hydroxyproline O-arabinosyltransferase 1-like)
- LOC109712412 (UDP-glucose:2-hydroxyflavanone C-glucosyltransferase-like)
- LOC109712582 (probable dolichyl-diphosphooligosaccharide--protein glycosyltransferase subunit 3)
- LOC109713213 (beta-hexosaminidase 2)
- LOC109714506 (probable dolichyl pyrophosphate Glc1Man9GlcNAc2 alpha-1,3-glucosyltransferase)
- LOC109718095 (uncharacterized LOC109718095)
- LOC109718177 (UDP-glycosyltransferase TURAN)
- LOC109718585 (hydroxyproline O-galactosyltransferase GALT2-like)
- LOC109718673 (mannosyl-oligosaccharide 1,2-alpha-mannosidase MNS1-like)
- LOC109718724 (dolichyl-phosphate beta-glucosyltransferase)
- LOC109718897 (glycoprotein 3-alpha-L-fucosyltransferase A-like)
- LOC109719309 (hydroxyproline O-galactosyltransferase HPGT1)
- LOC109719538 (dehydrodolichyl diphosphate synthase 2-like)
- LOC109720679 (dol-P-Man:Man(6)GlcNAc(2)-PP-Dol alpha-1,2-mannosyltransferase)
- LOC109720752 (probable glucan 1,3-alpha-glucosidase)
- LOC109720808 (dol-P-Glc:Glc(2)Man(9)GlcNAc(2)-PP-Dol alpha-1,2-glucosyltransferase)
- LOC109722708 (alpha-(1,4)-fucosyltransferase)
- LOC109722894 (beta-hexosaminidase 3)
- LOC109723561 (alpha-mannosidase 2)
- LOC109724455 (UDP-N-acetylglucosamine--dolichyl-phosphate N-acetylglucosaminephosphotransferase-like)
- LOC109724484 (probable dolichyl pyrophosphate Man9GlcNAc2 alpha-1,3-glucosyltransferase)
- LOC109725974 (glycoprotein 3-alpha-L-fucosyltransferase A-like)
- LOC109726286 (alpha-(1,4)-fucosyltransferase-like)
- LOC109727356 (dolichyl-diphosphooligosaccharide--protein glycosyltransferase subunit DAD1)
- LOC109728135 (alpha-1,3/1,6-mannosyltransferase ALG2-like)
- LOC109728876 (UDP-N-acetylglucosamine transferase subunit ALG14 homolog)
- LOC109729059 (dolichyl-diphosphooligosaccharide--protein glycosyltransferase subunit STT3B)

Methylation (3):
- LOC109728727 (O-methyltransferase MdmC-like)
- Aco008266
- LOC109728591 (protein arginine N-methyltransferase 7)

Targeting peptide maturation (46):
- Aco017984
- Aco001300
- Aco009365
- Aco008566
- LOC109715359 (probable mitochondrial intermediate peptidase, mitochondrial)
- Aco029619
- Aco014652
- Aco022168
- Aco020044
- Aco005360
- Aco023270
- LOC109717897 (chloroplast processing peptidase-like)
- Aco010520
- Aco013687
- Aco009950
- Aco005169
- LOC109703513 (signal peptide peptidase-like 1)
- Aco026903
- LOC109709289 (presenilin-like protein At1g08700)
- LOC109713499 (presenilin-like protein At2g29900)
- LOC109724729 (stromal processing peptidase, chloroplastic)
- Aco017347
- Aco003311
- Aco017704
- LOC109721529 (probable mitochondrial-processing peptidase subunit beta, mitochondrial)
- Aco009940
- Aco029578
- Aco016082
- LOC109727307 (signal peptide peptidase-like 4)
- LOC109726839 (mitochondrial inner membrane protease ATP23)
- Aco001299
- Aco016878
- Aco002717
- LOC109724546 (signal peptidase complex catalytic subunit SEC11C-like)
- Aco005498
- LOC109721945 (mitochondrial-processing peptidase subunit alpha-like)
- Aco021410
- Aco013549
- LOC109717350 (probable mitochondrial-processing peptidase subunit beta, mitochondrial)
- Aco016751
- Aco022050
- LOC109718975 (mitochondrial inner membrane protease subunit 1)
- Aco019674
- Aco006938
- Aco008796
- LOC109718363 (subtilisin-like protease SBT6.1)

Cysteine disulfide formation (20):
- Aco001356
- Aco002645
- Aco003821
- Aco004197
- Aco010776
- Aco011031
- Aco026855
- Aco026856
- LOC109706448 (protein disulfide-isomerase SCO2)
- LOC109707187 (mitochondrial intermembrane space import and assembly protein 40 homolog)
- LOC109708069 (thiol-disulfide oxidoreductase LTO1)
- LOC109714501 (protein disulfide-isomerase LQY1, chloroplastic)
- LOC109715013 (protein disulfide isomerase-like 1-4)
- LOC109717310 (protein disulfide-isomerase-like)
- LOC109718898 (endoplasmic reticulum oxidoreductin-1-like)
- LOC109719381 (protein disulfide isomerase-like 2-2)
- LOC109722756 (protein disulfide isomerase-like 5-2)
- LOC109723055 (protein disulfide-isomerase-like)
- LOC109726463 (protein disulfide isomerase-like 5-2)
- LOC109726475 (protein disulfide isomerase-like 1-1)

Folding (43):
- Aco001081
- Aco001270
- Aco001283
- Aco002735
- Aco003128
- Aco004561
- Aco007219
- Aco008325
- Aco008823
- Aco009149
- Aco013110
- Aco014293
- Aco016124
- Aco016209
- Aco017434
- Aco017484
- Aco018380
- Aco019046
- Aco019537
- Aco023694
- Aco024559
- Aco024631
- Aco025425
- Aco028842
- Aco029142
- Aco030281
- LOC109703477 (peptidyl-prolyl cis-trans isomerase CYP19-3)
- LOC109705343 (rhodanese-like/PpiC domain-containing protein 12, chloroplastic)
- LOC109707108 (peptidyl-prolyl cis-trans isomerase Pin1)
- LOC109707221 (peptidyl-prolyl cis-trans isomerase-like)
- LOC109709833 (peptidyl-prolyl cis-trans isomerase FKBP16-3, chloroplastic)
- LOC109711198 (photosynthetic NDH subunit of lumenal location 4, chloroplastic)
- LOC109713406 (peptidyl-prolyl cis-trans isomerase CYP20-1-like)
- LOC109715308 (peptidyl-prolyl cis-trans isomerase FKBP42)
- LOC109715475 (70 kDa peptidyl-prolyl isomerase-like)
- LOC109718402 (peptidyl-prolyl cis-trans isomerase CYP38, chloroplastic)
- LOC109721447 (peptidyl-prolyl cis-trans isomerase CYP65)
- LOC109722203 (peptidyl-prolyl cis-trans isomerase CYP57)
- LOC109724182 (rhodanese-like/PpiC domain-containing protein 12, chloroplastic)
- LOC109724829 (peptidyl-prolyl cis-trans isomerase FKBP16-1, chloroplastic)
- LOC109724879 (peptidyl-prolyl cis-trans isomerase FKBP17-1, chloroplastic)
- LOC109725271 (peptidyl-prolyl cis-trans isomerase CYP59)
- LOC109728402 (peptidyl-prolyl cis-trans isomerase FKBP20-1)

Acetylation (11):
- Aco001361
- Aco006138
- Aco011523
- Aco018692
- Aco030300
- LOC109703487 (N-alpha-acetyltransferase daf-31-like)
- LOC109708130 (histone acetyltransferase MCC1)
- LOC109722052 (N-alpha-acetyltransferase 16, NatA auxiliary subunit)
- LOC109722657 (N-alpha-acetyltransferase MAK3-like)
- LOC109727327 (N-alpha-acetyltransferase daf-31-like)
- LOC109727351 (uncharacterized LOC109727351)

Lipidation (30):
LOC109722578 LOC109722265 Aco000125 Aco008172 LOC109720241 Aco023914 Aco019367 Aco015822 Aco012294 Aco010303 LOC109724745 Aco030931 Aco024206 Aco002402 Aco011867 Aco011113 Aco000430 Aco030338 Aco010097 Aco028339 LOC109718517 Aco006284 LOC109707369 Aco015272 LOC109713879
Aco002075 Aco022637 LOC109720501 LOC109710992 Aco012903

Phosphorylation (809):
Aco000141, Aco000177, Aco000217, Aco000259, Aco000323, Aco000324, Aco000387, Aco000390, Aco000399, Aco000460, Aco000476, Aco000483, Aco000489, Aco000687, Aco000697, Aco000718, Aco000752, Aco000782, Aco000786, Aco000815, Aco000895, Aco000924, Aco000964, Aco001035, Aco001079,
Aco001152, Aco001161, Aco001304, Aco001333, Aco001412, Aco001414, Aco001451, Aco001484, Aco001488, Aco001549, Aco001558, Aco001667, Aco001734, Aco001795, Aco001924, Aco002116, Aco002132, Aco002197, Aco002215, Aco002277, Aco002345, Aco002406, Aco002424, Aco002498, Aco002557,
Aco002675, Aco003063, Aco003076, Aco003099, Aco003225, Aco003331, Aco003345, Aco003380, Aco003410, Aco003435, Aco003437, Aco003455, Aco003479, Aco003499, Aco003537, Aco003568, Aco003624, Aco003648, Aco003712, Aco003845, Aco003902, Aco004026, Aco004065, Aco004078, Aco004079,
Aco004119, Aco004258, Aco004285, Aco004296, Aco004306, Aco004307, Aco004308, Aco004315, Aco004323, Aco004328, Aco004384, Aco004403, Aco004495, Aco004545, Aco004658, Aco004693, Aco004764, Aco004805, Aco004806, Aco004856, Aco004880, Aco004898, Aco004925, Aco004994, Aco005032,
Aco005210, Aco005426, Aco005541, Aco005595, Aco005640, Aco005663, Aco005689, Aco005823, Aco005890, Aco005904, Aco005906, Aco005929, Aco005948, Aco005957, Aco005992, Aco006025, Aco006066, Aco006170, Aco006216, Aco006364, Aco006472, Aco006512, Aco006559, Aco006620, Aco006649,
Aco006695, Aco006700, Aco006820, Aco006836, Aco006977, Aco006997, Aco007043, Aco007044, Aco007047, Aco007071, Aco007136, Aco007154, Aco007177, Aco007272, Aco007281, Aco007358, Aco007365, Aco007409, Aco007424, Aco007481, Aco007507, Aco007550, Aco007566, Aco007586, Aco007599,
Aco007707, Aco007749, Aco007751, Aco007752, Aco007887, Aco007916, Aco008069, Aco008201, Aco008248, Aco008274, Aco008318, Aco008478, Aco008481, Aco008538, Aco008540, Aco008550, Aco008557, Aco008603, Aco008608, Aco008610, Aco008616, Aco008617, Aco008644, Aco008675, Aco008755,
Aco008848, Aco009019, Aco009035, Aco009036, Aco009110, Aco009151, Aco009194, Aco009208, Aco009311, Aco009315, Aco009335, Aco009362, Aco009383, Aco009518, Aco009586, Aco009694, Aco009725, Aco009739, Aco009788, Aco009838, Aco009845, Aco009853, Aco009860, Aco009870, Aco009876,
Aco009877, Aco009887, Aco009938, Aco009956, Aco009964, Aco010006, Aco010011, Aco010095, Aco010104, Aco010153, Aco010158, Aco010171, Aco010202, Aco010209, Aco010213, Aco010263, Aco010407, Aco010456, Aco010471, Aco010575, Aco010615, Aco010705, Aco011021, Aco011034, Aco011102,
Aco011178, Aco011233, Aco011257, Aco011277, Aco011324, Aco011370, Aco011412, Aco011502, Aco011559, Aco011580, Aco011611, Aco011612, Aco011644, Aco011646, Aco011661, Aco011823, Aco011837, Aco011911, Aco011946, Aco012092, Aco012123, Aco012305, Aco012359, Aco012386, Aco012464,
Aco012497, Aco012506, Aco012539, Aco012556, Aco012741, Aco012801, Aco012932, Aco012958, Aco013024, Aco013031, Aco013236, Aco013318, Aco013416, Aco013704, Aco013715, Aco013932, Aco013960, Aco014133, Aco014155, Aco014164, Aco014260, Aco014357, Aco014378, Aco014392, Aco014435,
Aco014436, Aco014440, Aco014458, Aco014462, Aco014466, Aco014517, Aco014550, Aco014629, Aco014789, Aco014798, Aco014813, Aco014821, Aco014896, Aco014904, Aco015064, Aco015169, Aco015203, Aco015205, Aco015231, Aco015244, Aco015245, Aco015287, Aco015292, Aco015389, Aco015432,
Aco015483, Aco015525, Aco015562, Aco015673, Aco015782, Aco015785, Aco015802, Aco015805, Aco015923, Aco015939, Aco016201, Aco016265, Aco016344, Aco016410, Aco016509, Aco016511, Aco016595, Aco016604, Aco016615, Aco016701, Aco016782, Aco016850, Aco017019, Aco017027, Aco017041,
Aco017047, Aco017090, Aco017176, Aco017235, Aco017269, Aco017310, Aco017361, Aco017367, Aco017451, Aco017453, Aco017626, Aco017679, Aco017692, Aco017707, Aco017737, Aco017756, Aco017791, Aco017813, Aco018064, Aco018099, Aco018219, Aco018264, Aco018288, Aco018421, Aco018427,
Aco018429, Aco018430, Aco018574, Aco018595, Aco018669, Aco018791, Aco018810, Aco018845, Aco018967, Aco019258, Aco019429, Aco019467, Aco019476, Aco019497, Aco019577, Aco019627, Aco019697, Aco019962, Aco020365, Aco020456, Aco020615, Aco020652, Aco020882, Aco021007, Aco021270,
Aco021383, Aco021385, Aco021483, Aco021489, Aco021495, Aco021516, Aco021653, Aco021703, Aco021715, Aco021939, Aco021964, Aco021993, Aco022062, Aco022209, Aco022369, Aco022391, Aco022519, Aco022525, Aco022629, Aco022630, Aco022783, Aco022968, Aco023274, Aco023383, Aco023419,
Aco023491, Aco023527, Aco023588, Aco023896, Aco024003, Aco024034, Aco024336, Aco024378, Aco024490, Aco024571, Aco024620, Aco024823, Aco025501, Aco025667, Aco025724, Aco025759, Aco025772, Aco025801, Aco026090, Aco026375, Aco026421, Aco026431, Aco026577, Aco026581, Aco026826,
Aco027090, Aco027147, Aco027705, Aco027732, Aco027970, Aco028002, Aco028021, Aco028691, Aco028721, Aco028822, Aco029183, Aco029792, Aco029933, Aco030295, Aco030551, Aco030594, Aco030612, Aco031071, Aco031782, LOC109703490, LOC109703550, LOC109703609, LOC109703691, LOC109703782, LOC109705502,
LOC109705783, LOC109706029, LOC109706472, LOC109706475, LOC109706493, LOC109706532, LOC109706552, LOC109706658, LOC109706691, LOC109706704, LOC109706800, LOC109706833, LOC109706845, LOC109706847, LOC109706939, LOC109707006, LOC109707015, LOC109707045, LOC109707083, LOC109707129, LOC109707189, LOC109707292, LOC109707330, LOC109707424, LOC109707450,
LOC109707456, LOC109707493, LOC109707520, LOC109707522, LOC109707533, LOC109707574, LOC109707735, LOC109707884, LOC109707896, LOC109707962, LOC109707992, LOC109708002, LOC109708082, LOC109708156, LOC109708315, LOC109708395, LOC109708410, LOC109708618, LOC109708703, LOC109708819, LOC109708862, LOC109708873, LOC109708926, LOC109708960, LOC109709018,
LOC109709047, LOC109709159, LOC109709176, LOC109709222, LOC109709243, LOC109709260, LOC109709262, LOC109709346, LOC109709392, LOC109709398, LOC109709467, LOC109709468, LOC109709545, LOC109709574, LOC109709591, LOC109709676, LOC109709855, LOC109709922, LOC109710031, LOC109710054, LOC109710139, LOC109710167, LOC109710320, LOC109710403, LOC109710417,
LOC109710438, LOC109710536, LOC109710538, LOC109710759, LOC109710809, LOC109710829, LOC109710990, LOC109710991, LOC109711018, LOC109711056, LOC109711067, LOC109711078, LOC109711112, LOC109711212, LOC109711259, LOC109711277, LOC109711281, LOC109711428, LOC109711492, LOC109711568, LOC109711702, LOC109711777, LOC109711783, LOC109711789, LOC109711836,
LOC109711865, LOC109711912, LOC109711968, LOC109712069, LOC109712164, LOC109712381, LOC109712409, LOC109712524, LOC109712578, LOC109712591, LOC109712649, LOC109712838, LOC109713071, LOC109713074, LOC109713153, LOC109713327, LOC109713369, LOC109713439, LOC109713507, LOC109713655, LOC109713777, LOC109713824, LOC109713917, LOC109714025, LOC109714144,
LOC109714159, LOC109714365, LOC109714452, LOC109714565, LOC109714887, LOC109714975, LOC109714982, LOC109715083, LOC109715178, LOC109715198, LOC109715199, LOC109715214, LOC109715217, LOC109715220, LOC109715268, LOC109715282, LOC109715364, LOC109715459, LOC109715480, LOC109715486, LOC109715490, LOC109715502, LOC109715513, LOC109715521, LOC109715743,
LOC109715877, LOC109715983, LOC109715994, LOC109716005, LOC109716051, LOC109716306, LOC109716335, LOC109716342, LOC109716365, LOC109716424, LOC109716434, LOC109716466, LOC109716511, LOC109716556, LOC109716694, LOC109716714, LOC109716735, LOC109716790, LOC109716803, LOC109716849, LOC109716877, LOC109716983, LOC109717067, LOC109717259, LOC109717280,
LOC109717301, LOC109717311, LOC109717433, LOC109717434, LOC109717442, LOC109717479, LOC109717490, LOC109717573, LOC109717641, LOC109717688, LOC109717764, LOC109717891, LOC109717904, LOC109718087, LOC109718170, LOC109718348, LOC109718459, LOC109718467, LOC109718584, LOC109718818, LOC109718945, LOC109719049, LOC109719061, LOC109719075, LOC109719144,
LOC109719153, LOC109719191, LOC109719220, LOC109719308, LOC109719334, LOC109719362, LOC109719368, LOC109719393, LOC109719485, LOC109719546, LOC109719560, LOC109719717, LOC109719747, LOC109719830, LOC109719998, LOC109720076, LOC109720161, LOC109720212, LOC109720237, LOC109720252, LOC109720292, LOC109720371, LOC109720434, LOC109720449, LOC109720460,
LOC109720518, LOC109720539, LOC109720630, LOC109720747, LOC109720810, LOC109720820, LOC109720902, LOC109720924, LOC109720972, LOC109721006, LOC109721185, LOC109721217, LOC109721261, LOC109721284, LOC109721310, LOC109721346, LOC109721822, LOC109721824, LOC109721902, LOC109721974, LOC109721997, LOC109722031, LOC109722117, LOC109722158, LOC109722193,
LOC109722229, LOC109722345, LOC109722393, LOC109722419, LOC109722420, LOC109722434, LOC109722436, LOC109722521, LOC109722626, LOC109722722, LOC109722855, LOC109722885, LOC109723004, LOC109723030, LOC109723138, LOC109723223, LOC109723228, LOC109723304, LOC109723311, LOC109723447, LOC109723475, LOC109723479, LOC109723483, LOC109723565, LOC109723588,
LOC109723650, LOC109723669, LOC109723715, LOC109723899, LOC109723903, LOC109724011, LOC109724020, LOC109724035, LOC109724042, LOC109724176, LOC109724221, LOC109724237, LOC109724302, LOC109724318, LOC109724436, LOC109724507, LOC109724605, LOC109724608, LOC109724621, LOC109724714, LOC109724718, LOC109724734, LOC109724792, LOC109724863, LOC109724883,
LOC109724960, LOC109724974, LOC109725100, LOC109725158, LOC109725289, LOC109725401, LOC109725485, LOC109725519, LOC109725556, LOC109725639, LOC109725661, LOC109725668, LOC109725806, LOC109725844, LOC109725890, LOC109726137, LOC109726157, LOC109726179, LOC109726326, LOC109726387, LOC109726423, LOC109726431, LOC109726516, LOC109726583, LOC109726606,
LOC109726624, LOC109726625, LOC109726656, LOC109726674, LOC109726731, LOC109726802, LOC109726937, LOC109726955, LOC109727051, LOC109727275, LOC109727299, LOC109727325, LOC109727448, LOC109727459, LOC109727582, LOC109727625, LOC109727666, LOC109727790, LOC109727855, LOC109727906, LOC109728098, LOC109728143, LOC109728212, LOC109728251, LOC109728276,
LOC109728355, LOC109728356, LOC109728417, LOC109728539, LOC109728572, LOC109728658, LOC109728905, LOC109728913, LOC109729003

ADP-ribosylation (4):
- Aco007793
- LOC109715279 (poly [ADP-ribose] polymerase 1)
- LOC109727835 (poly [ADP-ribose] polymerase 2)
- LOC109721720 (poly(ADP-ribose) glycohydrolase 1-like)

Tyrosine sulfation (2):
LOC109703750, Aco024457

S-nitrosylation (3):
LOC109715150, LOC109729052, LOC109712482

S-glutathionylation (19):
Aco003629, Aco020254, Aco020255, Aco025302, Aco025720, Aco025721, Aco025723, Aco027999, Aco028000, LOC109708007, LOC109712322, LOC109713446, LOC109715257, LOC109715982, LOC109717527, LOC109720217, LOC109721900, LOC109724403, LOC109726712

Hydroxylation (16):
Aco020389, Aco031030, LOC109727630, Aco026652, Aco011789, Aco016342, LOC109718403, LOC109721182, Aco020391, Aco022515, Aco009754, Aco020388, Aco014931, Aco026243, LOC109713390, Aco027931

MapMan bin: Protein modification
Identifier: 18
Child terms with annotated genes: Protein modification > glycosylation (69); Protein modification > methylation (3); Protein modification > targeting peptide maturation (46); Protein modification > cysteine disulfide formation (20); Protein modification > protein folding (43); Protein modification > acetylation (11); Protein modification > lipidation (30); Protein modification > phosphorylation (809); Protein modification > ADP-ribosylation (4); Protein modification > tyrosine sulfation (2); Protein modification > S-nitrosylation (3); Protein modification > S-glutathionylation (19); Protein modification > hydroxylation (16)
